Organism: Actinidia chinensis
Source: PlantRegMap
Method: promoter scan with the factor's binding motif, no further support

Genes with the motif in their promoter (436):
Achn124761, Achn358691, Achn079651, Achn290981, Achn259001, Achn042621, Achn210921, Achn238491, Achn005201, Achn278911, Achn264721, Achn151531, Achn090081, Achn061461, Achn371321, Achn221621, Achn241771, Achn153501, Achn227611, Achn234341, Achn021921, Achn120731, Achn307661, Achn264931, Achn057891,
Achn030251, Achn317171, Achn183521, Achn262551, Achn130211, Achn287481, Achn368641, Achn227991, Achn382931, Achn170041, Achn233621, Achn355001, Achn378601, Achn366571, Achn198251, Achn310321, Achn313601, Achn376471, Achn112041, Achn085621, Achn024651, Achn026961, Achn042511, Achn164281, Achn080431,
Achn384141, Achn258971, Achn285501, Achn231771, Achn386391, Achn265541, Achn068461, Achn363821, Achn317921, Achn039271, Achn110521, Achn032071, Achn257791, Achn089001, Achn066811, Achn234021, Achn217461, Achn152061, Achn013501, Achn010371, Achn157161, Achn250521, Achn235191, Achn258001, Achn034541,
Achn147881, Achn209851, Achn117961, Achn074511, Achn388731, Achn369651, Achn166091, Achn198621, Achn322171, Achn082911, Achn154411, Achn190781, Achn032751, Achn336931, Achn327521, Achn058501, Achn029331, Achn359721, Achn287781, Achn203321, Achn029811, Achn035181, Achn312961, Achn266261, Achn253201,
Achn271521, Achn146701, Achn103101, Achn125921, Achn010771, Achn160221, Achn229601, Achn083761, Achn044131, Achn103041, Achn007641, Achn220141, Achn061671, Achn225241, Achn177631, Achn279351, Achn301221, Achn248021, Achn109861, Achn271911, Achn344771, Achn077001, Achn301031, Achn243321, Achn342301,
Achn110391, Achn364931, Achn199771, Achn266931, Achn016001, Achn192961, Achn031991, Achn385231, Achn284741, Achn305051, Achn023161, Achn169641, Achn018531, Achn104671, Achn357401, Achn304421, Achn048241, Achn093881, Achn008281, Achn230621, Achn308331, Achn325351, Achn009761, Achn370061, Achn331551,
Achn323201, Achn056601, Achn100251, Achn000191, Achn051021, Achn263991, Achn253021, Achn148601, Achn380611, Achn339731, Achn019031, Achn193261, Achn099791, Achn056881, Achn333571, Achn334611, Achn129721, Achn280721, Achn281591, Achn151111, Achn189841, Achn014901, Achn235871, Achn048071, Achn195501,
Achn080901, Achn287271, Achn365861, Achn186401, Achn281801, Achn185931, Achn150111, Achn340371, Achn097901, Achn129181, Achn030481, Achn144771, Achn103571, Achn227391, Achn335121, Achn321731, Achn339271, Achn194661, Achn166191, Achn282771, Achn112911, Achn330521, Achn311271, Achn328931, Achn085511,
Achn093891, Achn296001, Achn346661, Achn139611, Achn367731, Achn183491, Achn212841, Achn231811, Achn279311, Achn206301, Achn099911, Achn287921, Achn013931, Achn043091, Achn359271, Achn343551, Achn318641, Achn149111, Achn203661, Achn371791, Achn208281, Achn168751, Achn167761, Achn012371, Achn213441,
Achn359091, Achn176151, Achn268741, Achn095961, Achn156021, Achn079321, Achn067301, Achn011471, Achn231271, Achn119131, Achn012591, Achn292011, Achn333991, Achn144011, Achn084101, Achn222721, Achn269401, Achn024751, Achn185691, Achn022551, Achn126711, Achn374111, Achn200091, Achn002561, Achn316951,
Achn358491, Achn155151, Achn065561, Achn283391, Achn037461, Achn238511, Achn357651, Achn050271, Achn386031, Achn110591, Achn232331, Achn154981, Achn299261, Achn307991, Achn090041, Achn197091, Achn109131, Achn192971, Achn000121, Achn379661, Achn045611, Achn254981, Achn137261, Achn263311, Achn381651,
Achn352991, Achn041011, Achn013721, Achn359321, Achn371511, Achn203161, Achn379871, Achn001561, Achn075391, Achn191421, Achn339391, Achn364221, Achn189141, Achn336461, Achn235481, Achn098551, Achn104191, Achn302961, Achn031901, Achn092961, Achn098411, Achn369621, Achn029701, Achn260281, Achn180571,
Achn339051, Achn299811, Achn273231, Achn065341, Achn275561, Achn125191, Achn119761, Achn164951, Achn246311, Achn157631, Achn318561, Achn129661, Achn224661, Achn182251, Achn343331, Achn348331, Achn017091, Achn333491, Achn313351, Achn385321, Achn123231, Achn095331, Achn194141, Achn372571, Achn096711,
Achn038231, Achn302461, Achn318771, Achn175311, Achn328771, Achn222291, Achn012031, Achn275631, Achn159651, Achn109491, Achn151941, Achn063351, Achn080951, Achn215311, Achn150611, Achn378421, Achn173901, Achn191361, Achn174211, Achn240031, Achn307111, Achn264821, Achn041561, Achn228231, Achn113361,
Achn235301, Achn117681, Achn266211, Achn098521, Achn015771, Achn125031, Achn003281, Achn129241, Achn386531, Achn316371, Achn308121, Achn081031, Achn162361, Achn297341, Achn047221, Achn136411, Achn344901, Achn342581, Achn314121, Achn165511, Achn339311, Achn030491, Achn001341, Achn250501, Achn349261,
Achn037481, Achn339421, Achn329051, Achn071911, Achn003591, Achn034781, Achn349811, Achn274611, Achn177711, Achn330371, Achn354651, Achn129071, Achn158431, Achn246301, Achn043151, Achn287261, Achn328691, Achn046341, Achn268711, Achn070451, Achn335641, Achn261671, Achn213531, Achn003771, Achn275241,
Achn061101, Achn036391, Achn313181, Achn092101, Achn201271, Achn202881, Achn354011, Achn368391, Achn390041, Achn244851, Achn111311, Achn175731, Achn139631, Achn330851, Achn347691, Achn384091, Achn301731, Achn333871, Achn309401, Achn370381, Achn187091, Achn147891, Achn195821, Achn243251, Achn128601,
Achn343911, Achn151201, Achn156241, Achn308461, Achn313441, Achn366401, Achn328001, Achn152901, Achn281601, Achn103611, Achn052911

Regulon: Achn222511 targets
